Ectoine biosynthesis in Acidiphilium cryptum JF-5

Class: Amine and polyamine biosynthesis. Proteins placed by automatic annotation (unreviewed entries).

Sub-pathway: L-ectoine from L-aspartate 4-semialdehyde
Step 1 of 3: diaminobutyrate--2-oxoglutarate transaminase (EC 2.6.1.76). Genes: Acry_3009 (A5G2W7)
  L-2,4-diaminobutanoate + 2-oxoglutarate = L-aspartate 4-semialdehyde + L-glutamate [RHEA:11160]
Step 2 of 3: diaminobutyrate acetyltransferase (EC 2.3.1.178). Genes: ectA (Acry_3008, A5G2W6)
  L-2,4-diaminobutanoate + acetyl-CoA = (2S)-4-acetamido-2-aminobutanoate + CoA + H(+) [RHEA:16901]
Step 3 of 3: ectoine synthase (EC 4.2.1.108). Genes: ectC (Acry_3010, A5G2W8)
  (2S)-4-acetamido-2-aminobutanoate = L-ectoine + H2O [RHEA:17281]
